A KEGG organism pathway
Organism: Rosa chinensis (China rose) (Eukaryotes > Plants > Eudicots > Rose family)
Derived from the reference map by orthology, which does not show that the pathway is active here.

Reaction sequence 1:
1. D-Glucose 1-phosphate => UDP-glucose. UTP + D-Glucose 1-phosphate <=> Diphosphate + UDP-glucose (R00289, EC 2.7.7.9). Catalysed by UTP--glucose-1-phosphate uridylyltransferase: 112192503, 112195268.
2. UDP-glucose => Amylose. UDP-glucose + Amylose <=> UDP + Amylose (R00292, EC 2.4.1.242). Catalysed by granule-bound starch synthase: 112179206, 112182154.
3. From the substrate of step 1: D-Glucose 1-phosphate => ADP-glucose. ATP + D-Glucose 1-phosphate <=> Diphosphate + ADP-glucose (R00948, EC 2.7.7.27). Catalysed by glucose-1-phosphate adenylyltransferase: 112171355, 112172955, 112187003, 112187834, 112200222.
4. ADP-glucose => Amylose. ADP-glucose + Amylose <=> ADP + Amylose (R02421, EC 2.4.1.21, 2.4.1.242). Catalysed by starch synthase: 112164844, 112168430, 112183043, 112186365, 112187415, 112196289; granule-bound starch synthase: 112179206, 112182154.
5. Amylose <=> Starch (R02110, EC 2.4.1.18). Catalysed by 1,4-alpha-glucan branching enzyme: 112170366, 112193680, 112201539.

Reaction sequence 2:
1. Starch => D-Glucose 1-phosphate. Starch + Orthophosphate <=> Amylose + D-Glucose 1-phosphate (R02111, EC 2.4.1.1). Catalysed by glycogen phosphorylase: 112165721, 112188994, 112200933, 112202190; 4-alpha-glucanotransferase: 112188704, 112192240.
2. D-Glucose 1-phosphate <=> D-Glucose 6-phosphate (R08639, EC 5.4.2.2). Catalysed by phosphoglucomutase: 112168892, 112197974.

Further reactions:
* Starch => Maltodextrin. Starch + n H2O <=> (n+1) Maltodextrin (R11261, EC 3.2.1.68). Catalysed by isoamylase: 112174517, 112178778, 112200027.
* D-Glucose => D-Glucose 6-phosphate. ATP + D-Glucose <=> ADP + D-Glucose 6-phosphate (R00299, EC 2.7.1.1). Catalysed by hexokinase: 112174711, 112183884, 112185981, 112186816.
* alpha,alpha-Trehalose => D-Glucose. alpha,alpha-Trehalose + H2O <=> 2 D-Glucose (R00010, EC 3.2.1.28). Catalysed by alpha,alpha-trehalase: 112179968.
* D-Glucose 6-phosphate <=> D-Fructose 6-phosphate (R00771, EC 5.3.1.9). Catalysed by glucose-6-phosphate isomerase: 112173694, 112178365, 112178366, 112178743.
* UDP-glucose + D-Glucose 6-phosphate => alpha,alpha'-Trehalose 6-phosphate. UDP-glucose + alpha-D-Glucose 6-phosphate <=> UDP + alpha,alpha'-Trehalose 6-phosphate (R02737, EC 2.4.1.15). Catalysed by trehalose 6-phosphate synthase/phosphatase: 112165974, 112166754, 112177068, 112180652, 112184391, 112196843, 112196939, 112197960, 112201852.
* alpha,alpha'-Trehalose 6-phosphate => alpha,alpha-Trehalose. alpha,alpha'-Trehalose 6-phosphate + H2O <=> alpha,alpha-Trehalose + Orthophosphate (R02778, EC 3.1.3.12). Catalysed by trehalose 6-phosphate phosphatase: 112179256, 112179311, 112184228, 112185291, 112187483, 112199816; trehalose 6-phosphate synthase/phosphatase: 112165974, 112166754, 112177068, 112180652, 112184391, 112196843, 112196939, 112197960, 112201852.
* Cellobiose => D-Glucose. Cellobiose + H2O <=> 2 D-Glucose (R00306, EC 3.2.1.21). Catalysed by beta-glucosidase: 112164736, 112164737, 112166087, 112166405, 112166830, 112166949, 112173114, 112176017, 112194274, 112198050, 112201629; beta-glucosidase: 112166431, 112169415, 112181944, 112193668, 112193669, 112202135, 112203947; beta-glucosidase: 112165017, 112176680, 112176681, 112176682, 112178838.
* Cellulose => Cellodextrin. Cellulose + H2O <=> Cellulose + Cellodextrin (R11307, EC 3.2.1.4). Catalysed by endoglucanase: 112169185, 112170076, 112171543, 112172790, 112174024, 112174032, 112177941, 112178645, 112178853, 112180601, 112182143, 112182243, 112182452, 112187996, 112198315, 112199813.
* Cellodextrin => Cellobiose + D-Glucose. Cellodextrin + (n-2) H2O <=> (n-2) D-Glucose + Cellobiose (R02887, EC 3.2.1.21). Catalysed by beta-glucosidase: 112164736, 112164737, 112166087, 112166405, 112166830, 112166949, 112173114, 112176017, 112194274, 112198050, 112201629; beta-glucosidase: 112166431, 112169415, 112181944, 112193668, 112193669, 112202135, 112203947; beta-glucosidase: 112165017, 112176680, 112176681, 112176682, 112178838.
* Cellodextrin <=> Cellobiose (R11308, EC 3.2.1.4). Catalysed by endoglucanase: 112169185, 112170076, 112171543, 112172790, 112174024, 112174032, 112177941, 112178645, 112178853, 112180601, 112182143, 112182243, 112182452, 112187996, 112198315, 112199813.
* ADP-glucose => D-Glucose 1-phosphate. ADP-glucose + H2O <=> AMP + D-Glucose 1-phosphate (R00951, EC 3.6.1.21). Catalysed by ADP-sugar diphosphatase: 112173207, 112173229, 112175345, 112181382, 112197565.
* Starch <=> Dextrin + Maltose (R02112, EC 3.2.1.1, 3.2.1.2). Catalysed by alpha-amylase: 112169837, 112169838, 112172733, 112187044, 112198246; beta-amylase: 112177649, 112177661, 112178612, 112178617, 112178874, 112179295, 112181555, 112181556, 112185640, 112196729.
* Maltose => D-Glucose. Maltose + H2O <=> 2 D-Glucose (R00028, EC 3.2.1.20). Catalysed by alpha-glucosidase: 112201655, 112201656, 112203191, 112203226.
* Maltose => D-Glucose + Amylose. Amylose + n D-Glucose <=> n Maltose (R05196, EC 2.4.1.25). Catalysed by 4-alpha-glucanotransferase: 112188704, 112192240.
* Maltodextrin => Maltose. Maltodextrin + H2O <=> Maltose (R11262, EC 3.2.1.1, 3.2.1.2). Catalysed by alpha-amylase: 112169837, 112169838, 112172733, 112187044, 112198246; beta-amylase: 112177649, 112177661, 112178612, 112178617, 112178874, 112179295, 112181555, 112181556, 112185640, 112196729.
* UDP-glucose => D-Glucose 1-phosphate. UDP-glucose + H2O <=> UMP + D-Glucose 1-phosphate (R00287, EC 3.6.1.9). Catalysed by ectonucleotide pyrophosphatase/phosphodiesterase family member 1/3: 112186752, 112187622.
* UDP-glucose => Sucrose 6'-phosphate. UDP-glucose + D-Fructose 6-phosphate <=> UDP + Sucrose 6'-phosphate (R00766, EC 2.4.1.14). Catalysed by sucrose-phosphate synthase: 112169498, 112169745, 112185776, 112196398.
* Sucrose 6'-phosphate => Sucrose. Sucrose 6'-phosphate + H2O <=> Sucrose + Orthophosphate (R00805, EC 3.1.3.24). Catalysed by sucrose-6-phosphatase: 112182942, 112192942.
* Sucrose => D-Glucose + D-Fructose. Sucrose + H2O <=> D-Fructose + D-Glucose (R00801, EC 3.2.1.20, 3.2.1.26). Catalysed by alpha-glucosidase: 112201655, 112201656, 112203191, 112203226; beta-fructofuranosidase: 112176825, 112187488, 112190307, 112191758, 112193879, 112199944; beta-fructofuranosidase: 112164511, 112169421, 112172028, 112173223, 112176771, 112192338, 112195762.
* D-Fructose => D-Fructose 6-phosphate. ATP + D-Fructose <=> ADP + D-Fructose 6-phosphate (R00760, EC 2.7.1.1, 2.7.1.4). Catalysed by hexokinase: 112174711, 112183884, 112185981, 112186816; fructokinase: 112165588, 112169168, 112173113, 112176757, 112179138, 112190079, 112194730, 112200066.
* D-Fructose + UDP-glucose => Sucrose. UDP-glucose + D-Fructose <=> UDP + Sucrose (R00806, EC 2.4.1.13). Catalysed by sucrose synthase: 112169184, 112176664, 112186368, 112188591, 112194953, 112198236.
* Sucrose 6-phosphate => D-Fructose + D-Glucose 6-phosphate. Sucrose 6-phosphate + H2O <=> D-Fructose + D-Glucose 6-phosphate (R03921, EC 3.2.1.26). Catalysed by beta-fructofuranosidase: 112176825, 112187488, 112190307, 112191758, 112193879, 112199944; beta-fructofuranosidase: 112164511, 112169421, 112172028, 112173223, 112176771, 112192338, 112195762.
* 1,3-beta-D-Glucan => D-Glucose. 1,3-beta-D-Glucan + H2O <=> D-Glucose + 1,3-beta-D-Glucan (R00308, EC 3.2.1.39). Catalysed by glucan endo-1,3-beta-glucosidase 1/2/3: 112165781, 112191732, 112200415; glucan endo-1,3-beta-glucosidase 4: 112165487; glucan endo-1,3-beta-glucosidase 5/6: 112170254.
* beta-D-Glucoside => D-Glucose. beta-D-Glucoside + H2O <=> D-Glucose + ROH (R03527, EC 3.2.1.21). Catalysed by beta-glucosidase: 112164736, 112164737, 112166087, 112166405, 112166830, 112166949, 112173114, 112176017, 112194274, 112198050, 112201629; beta-glucosidase: 112166431, 112169415, 112181944, 112193668, 112193669, 112202135, 112203947; beta-glucosidase: 112165017, 112176680, 112176681, 112176682, 112178838.

Compounds on the reference map, across all species:
UDP-glucose; D-Glucose; D-Fructose 6-phosphate; Sucrose; D-Glucose 6-phosphate; D-Fructose; D-Glucose 1-phosphate; Cellobiose; Maltose; Isomaltose; Starch; Dextran; GDP-glucose; ADP-glucose; CDP-glucose; beta-D-Glucose 1-phosphate; alpha,alpha'-Trehalose 6-phosphate; Amylose; Dextrin; Cellulose; beta-D-Glucoside; 1,3-beta-D-Glucan; Cyclomaltodextrin; alpha,alpha-Trehalose; alpha-D-Glucose 1,6-bisphosphate; Levanbiose; Cellodextrin; Maltodextrin; Sucrose 6'-phosphate; Maltose 6'-phosphate; (2,1-beta-D-Fructosyl)n; 6-Phospho-beta-D-glucosyl-(1,4)-D-glucose; 3-Ketosucrose; Levan; 1-alpha-D-[(1->4)-alpha-D-Glucosyl](n-1)-alpha-D-glucopyranoside; Sucrose 6-phosphate; alpha-Maltose 1-phosphate

Name of this pathway: Starch and sucrose metabolism - Rosa chinensis (China rose)
KEGG pathway rcn00500
Class: Metabolism > Carbohydrate metabolism

Modules complete in this genome:
* Glycogen biosynthesis, glucose-1P => glycogen/starch (M00854)

Related pathways:
* Glycolysis / Gluconeogenesis; Amino sugar and nucleotide sugar metabolism
